# Fatty acid biosynthesis - Neobacillus oceani
KEGG pathway noce00061
Organism: Neobacillus oceani (Prokaryotes > Bacteria > Bacilli > Neobacillus)
Derived from the reference map by orthology, which does not show that the pathway is active here.
Only part of this genome's gene assignments is listed here.
Class: Metabolism > Lipid metabolism

[Fatty acid biosynthesis, elongation (module M00083, complete in this genome)]
1) Acetyl-[acyl-carrier protein] + Malonyl-[acyl-carrier protein] => Acetoacetyl-[acp]. Acetyl-[acyl-carrier protein] + Malonyl-[acyl-carrier protein] <=> Acetoacetyl-[acp] + CO2 + Acyl-carrier protein (R04355, EC 2.3.1.179). Catalysed by 3-oxoacyl-[acyl-carrier-protein] synthase II: fabF (V1499_05370).
2) Acetoacetyl-[acp] <=> (3R)-3-Hydroxybutanoyl-[acyl-carrier protein]. Reaction R04533.
3) (3R)-3-Hydroxybutanoyl-[acyl-carrier protein] <=> But-2-enoyl-[acyl-carrier protein]. Reaction R04428.
4) But-2-enoyl-[acyl-carrier protein] <=> Butyryl-[acp]. Butyryl-[acp] + NAD+ <=> But-2-enoyl-[acyl-carrier protein] + NADH + H+ (R04429, EC 1.3.1.9). Catalysed by enoyl-[acyl-carrier protein] reductase I: fabI (V1499_05530). Alternatively: Butyryl-[acp] + NADP+ <=> But-2-enoyl-[acyl-carrier protein] + NADPH + H+ (R04430, EC 1.3.1.10, 1.3.1.104). Catalysed by enoyl-[acyl-carrier protein] reductase I: fabI; enoyl-[acyl-carrier protein] reductase III: fabL (V1499_03715).
5) Butyryl-[acp] + Malonyl-[acyl-carrier protein] => 3-Oxohexanoyl-[acp]. Butyryl-[acp] + Malonyl-[acyl-carrier protein] <=> 3-Oxohexanoyl-[acp] + CO2 + Acyl-carrier protein (R04952, EC 2.3.1.179). Catalysed by 3-oxoacyl-[acyl-carrier-protein] synthase II: fabF.
6) 3-Oxohexanoyl-[acp] <=> (3R)-3-Hydroxyhexanoyl-[acyl-carrier protein]. Reaction R04953.
7) (3R)-3-Hydroxyhexanoyl-[acyl-carrier protein] <=> trans-Hex-2-enoyl-[acp]. Reaction R04954.
8) trans-Hex-2-enoyl-[acp] <=> Hexanoyl-[acp]. Hexanoyl-[acp] + NAD+ <=> trans-Hex-2-enoyl-[acp] + NADH + H+ (R04955, EC 1.3.1.9). Catalysed by enoyl-[acyl-carrier protein] reductase I: fabI. Alternatively: Hexanoyl-[acp] + NADP+ <=> trans-Hex-2-enoyl-[acp] + NADPH + H+ (R04956, EC 1.3.1.10, 1.3.1.104). Catalysed by enoyl-[acyl-carrier protein] reductase I: fabI; enoyl-[acyl-carrier protein] reductase III: fabL.
9) Hexanoyl-[acp] + Malonyl-[acyl-carrier protein] => 3-Oxooctanoyl-[acp]. Hexanoyl-[acp] + Malonyl-[acyl-carrier protein] <=> 3-Oxooctanoyl-[acp] + CO2 + Acyl-carrier protein (R04957, EC 2.3.1.179). Catalysed by 3-oxoacyl-[acyl-carrier-protein] synthase II: fabF.
10) 3-Oxooctanoyl-[acp] <=> (3R)-3-Hydroxyoctanoyl-[acyl-carrier protein]. Reaction R04536.
11) (3R)-3-Hydroxyoctanoyl-[acyl-carrier protein] <=> trans-Oct-2-enoyl-[acp]. Reaction R04537.
12) trans-Oct-2-enoyl-[acp] <=> Octanoyl-[acp]. Octanoyl-[acp] + NAD+ <=> trans-Oct-2-enoyl-[acp] + NADH + H+ (R04958, EC 1.3.1.9). Catalysed by enoyl-[acyl-carrier protein] reductase I: fabI. Alternatively: Octanoyl-[acp] + NADP+ <=> trans-Oct-2-enoyl-[acp] + NADPH + H+ (R04959, EC 1.3.1.10, 1.3.1.104). Catalysed by enoyl-[acyl-carrier protein] reductase I: fabI; enoyl-[acyl-carrier protein] reductase III: fabL.
13) Octanoyl-[acp] + Malonyl-[acyl-carrier protein] => 3-Oxodecanoyl-[acp]. Octanoyl-[acp] + Malonyl-[acyl-carrier protein] <=> 3-Oxodecanoyl-[acp] + CO2 + Acyl-carrier protein (R04960, EC 2.3.1.179). Catalysed by 3-oxoacyl-[acyl-carrier-protein] synthase II: fabF.
14) 3-Oxodecanoyl-[acp] <=> (3R)-3-Hydroxydecanoyl-[acyl-carrier protein]. Reaction R04534.
15) (3R)-3-Hydroxydecanoyl-[acyl-carrier protein] <=> trans-Dec-2-enoyl-[acp]. Reaction R04535.
16) trans-Dec-2-enoyl-[acp] <=> Decanoyl-[acp]. Decanoyl-[acp] + NAD+ <=> trans-Dec-2-enoyl-[acp] + NADH + H+ (R04961, EC 1.3.1.9). Catalysed by enoyl-[acyl-carrier protein] reductase I: fabI. Alternatively: Decanoyl-[acp] + NADP+ <=> trans-Dec-2-enoyl-[acp] + NADPH + H+ (R04962, EC 1.3.1.10, 1.3.1.104). Catalysed by enoyl-[acyl-carrier protein] reductase I: fabI; enoyl-[acyl-carrier protein] reductase III: fabL.
17) Decanoyl-[acp] + Malonyl-[acyl-carrier protein] => 3-Oxododecanoyl-[acp]. Decanoyl-[acp] + Malonyl-[acyl-carrier protein] <=> 3-Oxododecanoyl-[acp] + CO2 + Acyl-carrier protein (R04963, EC 2.3.1.179). Catalysed by 3-oxoacyl-[acyl-carrier-protein] synthase II: fabF.
18) 3-Oxododecanoyl-[acp] <=> (3R)-3-Hydroxydodecanoyl-[acyl-carrier protein]. Reaction R04964.
19) (3R)-3-Hydroxydodecanoyl-[acyl-carrier protein] <=> trans-Dodec-2-enoyl-[acp]. Reaction R04965.
20) trans-Dodec-2-enoyl-[acp] <=> Dodecanoyl-[acyl-carrier protein]. Dodecanoyl-[acyl-carrier protein] + NAD+ <=> trans-Dodec-2-enoyl-[acp] + NADH + H+ (R04724, EC 1.3.1.9). Catalysed by enoyl-[acyl-carrier protein] reductase I: fabI. Alternatively: Dodecanoyl-[acyl-carrier protein] + NADP+ <=> trans-Dodec-2-enoyl-[acp] + NADPH + H+ (R04725, EC 1.3.1.10, 1.3.1.104). Catalysed by enoyl-[acyl-carrier protein] reductase I: fabI; enoyl-[acyl-carrier protein] reductase III: fabL.
21) Dodecanoyl-[acyl-carrier protein] + Malonyl-[acyl-carrier protein] => 3-Oxotetradecanoyl-[acp]. Dodecanoyl-[acyl-carrier protein] + Malonyl-[acyl-carrier protein] <=> 3-Oxotetradecanoyl-[acp] + CO2 + Acyl-carrier protein (R04726, EC 2.3.1.179). Catalysed by 3-oxoacyl-[acyl-carrier-protein] synthase II: fabF.
22) 3-Oxotetradecanoyl-[acp] <=> (3R)-3-Hydroxytetradecanoyl-[acyl-carrier protein]. Reaction R04566.
23) (3R)-3-Hydroxytetradecanoyl-[acyl-carrier protein] <=> trans-Tetradec-2-enoyl-[acp]. Reaction R04568.
24) trans-Tetradec-2-enoyl-[acp] <=> Tetradecanoyl-[acp]. Tetradecanoyl-[acp] + NAD+ <=> trans-Tetradec-2-enoyl-[acp] + NADH + H+ (R04966, EC 1.3.1.9). Catalysed by enoyl-[acyl-carrier protein] reductase I: fabI. Alternatively: Tetradecanoyl-[acp] + NADP+ <=> trans-Tetradec-2-enoyl-[acp] + NADPH + H+ (R04967, EC 1.3.1.10, 1.3.1.104). Catalysed by enoyl-[acyl-carrier protein] reductase I: fabI; enoyl-[acyl-carrier protein] reductase III: fabL.
25) Tetradecanoyl-[acp] + Malonyl-[acyl-carrier protein] => 3-Oxohexadecanoyl-[acp]. Tetradecanoyl-[acp] + Malonyl-[acyl-carrier protein] <=> 3-Oxohexadecanoyl-[acp] + CO2 + Acyl-carrier protein (R04968, EC 2.3.1.179). Catalysed by 3-oxoacyl-[acyl-carrier-protein] synthase II: fabF.
26) 3-Oxohexadecanoyl-[acp] <=> (3R)-3-Hydroxypalmitoyl-[acyl-carrier protein]. Reaction R04543.
27) (3R)-3-Hydroxypalmitoyl-[acyl-carrier protein] <=> trans-Hexadec-2-enoyl-[acp]. Reaction R04544.
28) trans-Hexadec-2-enoyl-[acp] <=> Hexadecanoyl-[acp]. Hexadecanoyl-[acp] + NAD+ <=> trans-Hexadec-2-enoyl-[acp] + NADH + H+ (R04969, EC 1.3.1.9). Catalysed by enoyl-[acyl-carrier protein] reductase I: fabI. Alternatively: Hexadecanoyl-[acp] + NADP+ <=> trans-Hexadec-2-enoyl-[acp] + NADPH + H+ (R04970, EC 1.3.1.10, 1.3.1.104). Catalysed by enoyl-[acyl-carrier protein] reductase I: fabI; enoyl-[acyl-carrier protein] reductase III: fabL.

[Further reactions]
  Acetyl-CoA <=> Malonyl-CoA. ATP + Acetyl-CoA + HCO3- <=> ADP + Orthophosphate + Malonyl-CoA (R00742, EC 6.4.1.2). Catalysed by acetyl-CoA carboxylase, biotin carboxylase subunit: accC (V1499_14495); acetyl-CoA carboxylase carboxyl transferase subunit beta: accD (V1499_16160).
  Hexadecanoic acid => Palmitoyl-CoA. ATP + Hexadecanoic acid + CoA <=> AMP + Palmitoyl-CoA + Diphosphate (R01280, EC 6.2.1.3). Catalysed by long-chain-fatty-acid---CoA ligase: V1499_15950.
  Acyl-[acyl-carrier protein] + Malonyl-[acyl-carrier protein] => 3-Oxoacyl-[acyl-carrier protein]. Acyl-[acyl-carrier protein] + Malonyl-[acyl-carrier protein] <=> 3-Oxoacyl-[acyl-carrier protein] + CO2 + Acyl-carrier protein (R02768, EC 2.3.1.179). Catalysed by 3-oxoacyl-[acyl-carrier-protein] synthase II: fabF.
  trans-2,3-Dehydroacyl-[acyl-carrier protein] <=> Acyl-[acyl-carrier protein]. Acyl-[acyl-carrier protein] + NAD+ <=> trans-2,3-Dehydroacyl-[acyl-carrier protein] + NADH + H+ (R01403, EC 1.3.1.9). Catalysed by enoyl-[acyl-carrier protein] reductase I: fabI.
  trans-2,3-Dehydroacyl-[acyl-carrier protein] <=> Acyl-[acyl-carrier protein]. Acyl-[acyl-carrier protein] + NADP+ <=> trans-2,3-Dehydroacyl-[acyl-carrier protein] + NADPH + H+ (R01404, EC 1.3.1.10, 1.3.1.104). Catalysed by enoyl-[acyl-carrier protein] reductase I: fabI; enoyl-[acyl-carrier protein] reductase III: fabL.
  Hexadecanoyl-[acp] + Malonyl-[acyl-carrier protein] => 3-Oxostearoyl-[acp]. Hexadecanoyl-[acp] + Malonyl-[acyl-carrier protein] <=> 3-Oxostearoyl-[acp] + Acyl-carrier protein + CO2 (R07762, EC 2.3.1.179). Catalysed by 3-oxoacyl-[acyl-carrier-protein] synthase II: fabF.
  (2E)-Octadecenoyl-[acp] <=> Octadecanoyl-[acyl-carrier protein]. (2E)-Octadecenoyl-[acp] + NADH + H+ <=> Octadecanoyl-[acyl-carrier protein] + NAD+ (R07765, EC 1.3.1.9). Catalysed by enoyl-[acyl-carrier protein] reductase I: fabI.
  Long-chain fatty acid => Long-chain acyl-CoA. ATP + Long-chain fatty acid + CoA <=> AMP + Diphosphate + Long-chain acyl-CoA (R00390, EC 6.2.1.3). Catalysed by long-chain-fatty-acid---CoA ligase: V1499_15950.

[Modules complete in this genome]
  beta-Oxidation, acyl-CoA synthesis (M00086)
  Fatty acid biosynthesis, elongation (M00083)
